Organism: Streptomyces kasugaensis. Proteins placed by automatic annotation (unreviewed entries).

Sub-pathway: carbamoyl phosphate from L-arginine
Step 1 of 2: arginine deiminase (EC 3.5.3.6). Genes: arcA (EYS09_34280, A0A4Q9HKN8), arcA (EYS09_31315, A0A4Q9HLZ1), arcA (EYS09_31780, A0A4Q9HMA0)
  L-arginine + H2O = L-citrulline + NH4(+) [RHEA:19597]

Pathway: L-arginine degradation via ADI pathway (amino-acid degradation) in Streptomyces kasugaensis.
